Organism: Euhalothece natronophila Z-M001. Proteins placed by automatic annotation (unreviewed entries).

Sub-pathway: 7,8-dihydroneopterin triphosphate from GTP
Step 1 of 1: GTP cyclohydrolase I (EC 3.5.4.16). Genes: folE (FRE64_08605, A0A5B8NP79)
  GTP + H2O = 7,8-dihydroneopterin 3'-triphosphate + formate + H(+) [RHEA:17473]

Pathway: 7,8-dihydroneopterin triphosphate biosynthesis (cofactor biosynthesis) in Euhalothece natronophila Z-M001.
